GMP biosynthesis via salvage pathway in Halomonas fontilapidosi

Class: Purine metabolism. Proteins placed by automatic annotation (unreviewed entries).

Sub-pathway: GMP from guanine
Step 1 of 1: hypoxanthine phosphoribosyltransferase (EC 2.4.2.8); xanthine phosphoribosyltransferase (EC 2.4.2.22). Genes: gpt (FHR95_003298, A0A7W5DMT7)
  IMP + diphosphate = hypoxanthine + 5-phospho-alpha-D-ribose 1-diphosphate [RHEA:17973]
  GMP + diphosphate = guanine + 5-phospho-alpha-D-ribose 1-diphosphate [RHEA:25424]
  XMP + diphosphate = xanthine + 5-phospho-alpha-D-ribose 1-diphosphate [RHEA:10800]
